Osmoregulated periplasmic glucan (OPG) biosynthesis in Cupriavidus alkaliphilus

Class: Glycan metabolism. Proteins placed by automatic annotation (unreviewed entries).

Other members. Genes: FHX61_002294 (A0A7W4V9Q7), opgG (FHX61_003952, A0A7W4VDG3), opgH (FHX61_003953, A0A7W4VE35)
